Inorganic Ion Transport and Metabolism in Salinicoccus albus DSM 19776 YIM Y21
Subsystem of EMBL GEMs Salinicoccus albus DSM 19776 YIM Y21, a genome-scale metabolic model of Salinicoccus albus DSM 19776 YIM Y21. It holds 17 reactions and 8 genes.
The model file names no subsystems; reactions are grouped by the subsystem or pathway that their identifiers have in BiGG, VMH, KEGG or MetaCyc, so a group may be only a fragment of its pathway.

1. Calcium / sodium antiporter (1:1)
   Calcium [cytosol] + Sodium [periplasm] <-> Sodium [cytosol] + Calcium [periplasm]
   Genes: WP_020006256.1

2. Cadmium (+2) transport in via permease (no H+)
   Cadmium [periplasm] -> Cadmium [cytosol]
   Genes: WP_020007606.1

3. Cobalt transport in via permease (no H+)
   Co2+ [periplasm] -> Co2+ [cytosol]
   Genes: WP_020007606.1

4. Cuprous Oxidase (Cu+1), EC 1.16.3
   4 Cu+ + 4 H+ + O2 -> 4 Cu2+ + 2 H2O  (periplasm)
   Genes: WP_020006664.1

5. Copper transport in via permease (no H+)
   Cu2+ [periplasm] -> Cu2+ [cytosol]
   Genes: WP_020007606.1

6. Potassium transport out via proton antiport (periplasm)
   Potassium [cytosol] + H+ [periplasm] -> H+ [cytosol] + Potassium [periplasm]
   Genes: WP_020008214.1

7. Sodium transport out via proton antiport (cytoplasm to periplasm)
   Sodium [cytosol] + H+ [periplasm] -> H+ [cytosol] + Sodium [periplasm]
   Genes: WP_020007671.1 or WP_020008214.1

8. Ammonia reversible transport (periplasm)
   Ammonium [periplasm] <-> Ammonium [cytosol]
   Genes: none (spontaneous)

9. Nitrite transport in via proton symport, reversible (periplasm)
   H+ [periplasm] + Nitrite [periplasm] <-> H+ [cytosol] + Nitrite [cytosol]

10. O2 transport via diffusion (periplasm)
   O2 [periplasm] <-> O2 [cytosol]
   Genes: none (spontaneous)

11. Phosphate reversible transport via symport (periplasm)
   H+ [periplasm] + Phosphate [periplasm] <-> H+ [cytosol] + Phosphate [cytosol]

12. Zinc transport in via permease (no H+)
   Zinc [periplasm] -> Zinc [cytosol]
   Genes: WP_020007606.1

13. Iron (II) transport via ABC system (periplasm)
   ATP [cytosol] + H2O [cytosol] + Fe2+ [periplasm] -> ADP [cytosol] + Fe2+ [cytosol] + H+ [cytosol] + Phosphate [cytosol]
   Genes: WP_020007718.1 or WP_020008550.1

14. Iron (Fe+2) transport out via proton antiport (periplasm)
   Fe2+ [cytosol] + H+ [periplasm] -> H+ [cytosol] + Fe2+ [periplasm]

15. Iron (II) transport in via proton symport (periplasm)
   Fe2+ [periplasm] + H+ [periplasm] -> Fe2+ [cytosol] + H+ [cytosol]
   Genes: WP_026366299.1

16. Iron (+2) transport in via permease (no H+)
   Fe2+ [periplasm] -> Fe2+ [cytosol]
   Genes: WP_020007606.1

17. Ferroxidase, EC 1.16.3.1
   4 Fe2+ + 4 H+ + O2 -> 4 Fe3+ + 2 H2O  (periplasm)
   Genes: WP_020006664.1

Genes: WP_020006256.1, WP_020007606.1, WP_020006664.1, WP_020007718.1, WP_020008550.1, WP_026366299.1, WP_020008214.1, WP_020007671.1